Organism: Croceitalea dokdonensis DOKDO 023. Proteins placed by automatic annotation (unreviewed entries).

Sub-pathway: sn-glycerol 3-phosphate from glycerol
Step 1 of 1: glycerol kinase (EC 2.7.1.30). Genes: glpK (I595_1168, A0A0P7A7H4)
  glycerol + ATP = sn-glycerol 3-phosphate + ADP + H(+) [RHEA:21644]

Pathway: glycerol degradation via glycerol kinase pathway (polyol metabolism) in Croceitalea dokdonensis DOKDO 023.
